Organism: Phasianus colchicus. Proteins placed by automatic annotation (unreviewed entries).

Sub-pathway: AMP from 3',5'-cyclic AMP
Step 1 of 1: 3',5'-cyclic-AMP phosphodiesterase (EC 3.1.4.53). Genes: PDE4B (A0A669PZF6), ENSPCLG00000012188.1 (A0A669Q2Z1), ENSPCLG00000012183.1 (A0A669Q554), ENSPCLG00000018715.1 (A0A669QKN1)
  3',5'-cyclic AMP + H2O = AMP + H(+) [RHEA:25277]

Not placed at a step:
Other members. Genes: PDE8A (A0A669PE07), ENSPCLG00000014171.1 (A0A669QS99)

Pathway: 3',5'-cyclic AMP degradation (purine metabolism) in Phasianus colchicus.
